A KEGG organism pathway
Organism: Microbacterium aurum (Prokaryotes > Bacteria > Actinomycetota > Microbacterium)
The steps and any description are KEGG's general ones. This genome's genes are matched to them by orthology.

## Reaction sequence 1
Step 1: GTP => 2,5-Diamino-6-(5-phospho-D-ribosylamino)pyrimidin-4(3H)-one. GTP + 4 H2O <=> Formate + 2,5-Diamino-6-(5-phospho-D-ribosylamino)pyrimidin-4(3H)-one + 2 Orthophosphate (R00425, EC 3.5.4.25). Catalysed by 3,4-dihydroxy 2-butanone 4-phosphate synthase / GTP cyclohydrolase II: BOH66_13225.
Step 2: 2,5-Diamino-6-(5-phospho-D-ribosylamino)pyrimidin-4(3H)-one => 5-Amino-6-(5'-phosphoribosylamino)uracil. 2,5-Diamino-6-(5-phospho-D-ribosylamino)pyrimidin-4(3H)-one + H2O <=> 5-Amino-6-(5'-phosphoribosylamino)uracil + Ammonia (R03459, EC 3.5.4.26). Catalysed by diaminohydroxyphosphoribosylaminopyrimidine deaminase / 5-amino-6-(5-phosphoribosylamino)uracil reductase: BOH66_13215.
Step 3: 5-Amino-6-(5'-phosphoribosylamino)uracil => 5-Amino-6-(5'-phospho-D-ribitylamino)uracil. 5-Amino-6-(5'-phospho-D-ribitylamino)uracil + NADP+ <=> 5-Amino-6-(5'-phosphoribosylamino)uracil + NADPH + H+ (R03458, EC 1.1.1.193). Catalysed by diaminohydroxyphosphoribosylaminopyrimidine deaminase / 5-amino-6-(5-phosphoribosylamino)uracil reductase: BOH66_13215.
Step 4: 5-Amino-6-(5'-phospho-D-ribitylamino)uracil => 5-Amino-6-(1-D-ribitylamino)uracil. 5-Amino-6-(5'-phospho-D-ribitylamino)uracil + H2O <=> 5-Amino-6-(1-D-ribitylamino)uracil + Orthophosphate (R07280, EC 3.1.3.104). Catalysed by 5-amino-6-(5-phospho-D-ribitylamino)uracil phosphatase: BOH66_02475.
Step 5: New starting compound: D-Ribulose 5-phosphate => L-3,4-Dihydroxybutan-2-one 4-phosphate. D-Ribulose 5-phosphate <=> L-3,4-Dihydroxybutan-2-one 4-phosphate + Formate (R07281, EC 4.1.99.12). Catalysed by 3,4-dihydroxy 2-butanone 4-phosphate synthase / GTP cyclohydrolase II: BOH66_13225.
Step 6: 5-Amino-6-(1-D-ribitylamino)uracil + L-3,4-Dihydroxybutan-2-one 4-phosphate => 6,7-Dimethyl-8-(D-ribityl)lumazine. 5-Amino-6-(1-D-ribitylamino)uracil + L-3,4-Dihydroxybutan-2-one 4-phosphate <=> 6,7-Dimethyl-8-(D-ribityl)lumazine + 2 H2O + Orthophosphate (R04457, EC 2.5.1.78). Catalysed by 6,7-dimethyl-8-ribityllumazine synthase: BOH66_13230.
Step 7: 6,7-Dimethyl-8-(D-ribityl)lumazine => Riboflavin. 2 6,7-Dimethyl-8-(D-ribityl)lumazine <=> Riboflavin + 5-Amino-6-(1-D-ribitylamino)uracil (R00066, EC 2.5.1.9). Catalysed by riboflavin synthase: BOH66_13220.
Step 8: Riboflavin => FMN. ATP + Riboflavin <=> ADP + FMN (R00549, EC 2.7.1.26). Catalysed by riboflavin kinase / FMN adenylyltransferase: BOH66_12045.
Step 9: FMN => FAD. ATP + FMN <=> Diphosphate + FAD (R00161, EC 2.7.7.2). Catalysed by riboflavin kinase / FMN adenylyltransferase: BOH66_12045.

## Further reactions
* FMN => Reduced FMN. Reduced FMN + NADP+ <=> FMN + NADPH + H+ (R05706, EC 1.5.1.38). Catalysed by FMN reductase: BOH66_11930.

Name of this pathway: Riboflavin metabolism - Microbacterium aurum
KEGG pathway maur00740
Class: Metabolism > Metabolism of cofactors and vitamins

## Modules complete in this genome
* Riboflavin biosynthesis, plants and bacteria, GTP => riboflavin/FMN/FAD (M00125)
